Organism: Oryza sativa ssp. indica
Source: MapMan bin assignment (PLAZA 5.0)

Genes assigned to this bin (1):
- OsR498G0612934500.01

MapMan bin: Cell cycle organisation > mitosis and meiosis > meiotic recombination > meiotic double strand break processing > ssDNA endonuclease (COM1/SAE2)
Identifier: 13.3.5.3.3
Parent bin: Cell cycle organisation > mitosis and meiosis > meiotic recombination > meiotic double strand break processing
